Pathway: Chlorocyclohexane and chlorobenzene degradation - Pseudomonas versuta
KEGG pathway ppsy00361
Organism: Pseudomonas versuta (Prokaryotes > Bacteria > other Gammaproteobacteria > Pseudomonas)
Genes are placed on KEGG's reference pathway by orthology. The organism may not use every step.
Class: Metabolism > Xenobiotics biodegradation and metabolism

## Reactions
- 4-Chlorocatechol => 3-Chloro-cis,cis-muconate. 4-Chlorocatechol + Oxygen <=> 3-Chloro-cis,cis-muconate (R04258, EC 1.13.11.1). Catalysed by catechol 1,2-dioxygenase: AOC04_06655, AOC04_11355.
- 3-Chloro-cis,cis-muconate => Protoanemonin. 3-Chloro-cis,cis-muconate <=> Protoanemonin + Hydrochloric acid + CO2 (R05390, EC 5.5.1.1). Catalysed by muconate cycloisomerase: AOC04_11365.
- Tetrachlorocatechol => Tetrachloro-cis,cis-muconate. Tetrachlorocatechol + Oxygen <=> Tetrachloro-cis,cis-muconate (R09134, EC 1.13.11.1). Catalysed by catechol 1,2-dioxygenase: AOC04_06655, AOC04_11355.
